A KEGG organism pathway
Organism: Alicyclobacillus cycloheptanicus (Prokaryotes > Bacteria > Bacilli > Alicyclobacillus)
Projected from a reference pathway through KEGG orthologs, so not all of it need apply to this organism.

[Reaction sequence 1 (genes listed for only part of it)]
(1) Malonyl-[acyl-carrier protein] => Malonyl-[acp] methyl ester. Reaction R09543. No gene is listed for this step.
(2) Malonyl-[acp] methyl ester => 3-Ketoglutaryl-[acp] methyl ester. Malonyl-[acp] methyl ester + Malonyl-[acyl-carrier protein] <=> 3-Ketoglutaryl-[acp] methyl ester + CO2 + Acyl-carrier protein (R10115, EC 2.3.1.179). Catalysed by 3-oxoacyl-[acyl-carrier-protein] synthase II: fabF (JI721_00650), JI721_14735.
(3) 3-Ketoglutaryl-[acp] methyl ester => 3-Hydroxyglutaryl-[acp] methyl ester. 3-Ketoglutaryl-[acp] methyl ester + NADPH + H+ <=> 3-Hydroxyglutaryl-[acp] methyl ester + NADP+ (R10116, EC 1.1.1.100). Catalysed by 3-oxoacyl-[acyl-carrier protein] reductase: fabG (JI721_00660), fabG (JI721_01150), JI721_02330, JI721_05190, JI721_11925, JI721_13340, JI721_16960.
(4) 3-Hydroxyglutaryl-[acp] methyl ester => Enoylglutaryl-[acp] methyl ester. 3-Hydroxyglutaryl-[acp] methyl ester <=> Enoylglutaryl-[acp] methyl ester + H2O (R10117, EC 4.2.1.59). Catalysed by 3-hydroxyacyl-[acyl-carrier-protein] dehydratase: fabZ (JI721_05450).
(5) Enoylglutaryl-[acp] methyl ester => Glutaryl-[acp] methyl ester. Enoylglutaryl-[acp] methyl ester + NADPH + H+ <=> Glutaryl-[acp] methyl ester + NADP+ (R10118, EC 1.3.1.10). Catalysed by enoyl-[acyl-carrier protein] reductase I: fabI (JI721_02920).
(6) Glutaryl-[acp] methyl ester => 3-Ketopimeloyl-[acp] methyl ester. Glutaryl-[acp] methyl ester + Malonyl-[acyl-carrier protein] <=> 3-Ketopimeloyl-[acp] methyl ester + CO2 + Acyl-carrier protein (R10119, EC 2.3.1.179). Catalysed by 3-oxoacyl-[acyl-carrier-protein] synthase II: fabF, JI721_14735.
(7) 3-Ketopimeloyl-[acp] methyl ester => 3-Hydroxypimeloyl-[acp] methyl ester. 3-Ketopimeloyl-[acp] methyl ester + NADPH + H+ <=> 3-Hydroxypimeloyl-[acp] methyl ester + NADP+ (R10120, EC 1.1.1.100). Catalysed by 3-oxoacyl-[acyl-carrier protein] reductase: fabG, JI721_02330, JI721_05190, JI721_11925, JI721_13340, JI721_16960.
(8) 3-Hydroxypimeloyl-[acp] methyl ester => Enoylpimeloyl-[acp] methyl ester. 3-Hydroxypimeloyl-[acp] methyl ester <=> Enoylpimeloyl-[acp] methyl ester + H2O (R10121, EC 4.2.1.59). Catalysed by 3-hydroxyacyl-[acyl-carrier-protein] dehydratase: fabZ.
(9) Enoylpimeloyl-[acp] methyl ester => Pimeloyl-[acyl-carrier protein] methyl ester. Enoylpimeloyl-[acp] methyl ester + NADPH + H+ <=> Pimeloyl-[acyl-carrier protein] methyl ester + NADP+ (R10122, EC 1.3.1.10). Catalysed by enoyl-[acyl-carrier protein] reductase I: fabI.
(10) Pimeloyl-[acyl-carrier protein] methyl ester => Pimeloyl-[acyl-carrier protein]. Reaction R09725. No gene is listed for this step.

[Further reactions]
  Biotin => Biotinyl-5'-AMP. ATP + Biotin <=> Diphosphate + Biotinyl-5'-AMP (R01074, EC 6.3.4.15). Catalysed by BirA family transcriptional regulator, biotin operon repressor / biotin---[acetyl-CoA-carboxylase] ligase: JI721_16625.
  Biotinyl-5'-AMP => Holo-[carboxylase]. Biotinyl-5'-AMP + Apo-[carboxylase] <=> AMP + Holo-[carboxylase] (R05145, EC 6.3.4.15). Catalysed by BirA family transcriptional regulator, biotin operon repressor / biotin---[acetyl-CoA-carboxylase] ligase: JI721_16625.

Name of this pathway: Biotin metabolism - Alicyclobacillus cycloheptanicus
KEGG pathway acyc00780
Class: Metabolism > Metabolism of cofactors and vitamins
